Carnitine biosynthesis in Operophtera brumata

Class: Amine and polyamine biosynthesis. Proteins placed by automatic annotation (unreviewed entries).

Other members. Genes: OBRU01_18899 (A0A0L7KY89)
